Organism: Bradyrhizobium jicamae. Proteins placed by automatic annotation (unreviewed entries).

Sub-pathway: sulfite from sulfate
Step 1 of 3: sulfate adenylyltransferase (EC 2.7.7.4). Genes: cysD (CQ12_16635, A0A0R3LFA1)
  sulfate + ATP + H(+) = adenosine 5'-phosphosulfate + diphosphate [RHEA:18133]
Step 1 of 3: sulfate adenylyltransferase (EC 2.7.7.4); adenylyl-sulfate kinase (EC 2.7.1.25). Genes: cysC (CQ12_33925, A0A0R3L8F1), cysN (CQ12_16640, A0A0R3LF81)
  sulfate + ATP + H(+) = adenosine 5'-phosphosulfate + diphosphate [RHEA:18133]
  adenosine 5'-phosphosulfate + ATP = 3'-phosphoadenylyl sulfate + ADP + H(+) [RHEA:24152]

Pathway: hydrogen sulfide biosynthesis (sulfur metabolism) in Bradyrhizobium jicamae.
